IMP biosynthesis via de novo pathway in Strongyloides venezuelensis

Class: Purine metabolism. Proteins placed by automatic annotation (unreviewed entries).

Other members. Genes: A0A0K0FMP5
